Organism: Manihot esculenta
Source: PlantRegMap
Method: promoter motif matches that lie in conserved elements or pass the FunTFBS conservation filter

Targets with a functional binding site (FunTFBS) (344):
Manes.15G103000 Manes.09G059900 Manes.13G049300 Manes.13G135500 Manes.03G085700 Manes.03G158300 Manes.09G114200 Manes.08G114700 Manes.04G142600 Manes.10G036100 Manes.06G138100 Manes.05G164300 Manes.15G123700 Manes.13G009100 Manes.S029200 Manes.15G035300 Manes.16G063000 Manes.05G120200 Manes.11G005500 Manes.14G090200 Manes.07G130100 Manes.03G040900 Manes.07G058200 Manes.10G026600 Manes.14G129800
Manes.15G043900 Manes.12G149900 Manes.13G040500 Manes.11G091500 Manes.12G028000 Manes.02G001700 Manes.08G018300 Manes.15G085900 Manes.18G060400 Manes.09G054800 Manes.09G161700 Manes.12G111200 Manes.18G094500 Manes.09G063800 Manes.17G050200 Manes.05G181000 Manes.12G036700 Manes.05G066700 Manes.12G155500 Manes.09G139900 Manes.05G145000 Manes.08G150100 Manes.10G141300 Manes.11G163200 Manes.16G017300
Manes.01G227300 Manes.03G130400 Manes.04G110500 Manes.01G111900 Manes.12G036400 Manes.13G040400 Manes.15G090900 Manes.14G023500 Manes.11G002300 Manes.13G044000 Manes.16G094800 Manes.01G065900 Manes.S018000 Manes.12G003400 Manes.06G102200 Manes.13G062400 Manes.10G136100 Manes.08G001900 Manes.02G079000 Manes.01G089700 Manes.13G093500 Manes.08G058200 Manes.04G026400 Manes.S022900 Manes.04G057000
Manes.10G010300 Manes.01G203000 Manes.02G018200 Manes.14G092200 Manes.08G029500 Manes.13G047200 Manes.15G111700 Manes.01G209500 Manes.16G106800 Manes.01G071600 Manes.08G160900 Manes.08G149700 Manes.07G064800 Manes.07G113500 Manes.03G114500 Manes.07G118100 Manes.14G095700 Manes.11G155100 Manes.13G098200 Manes.11G014500 Manes.05G011100 Manes.15G118600 Manes.S065700 Manes.08G081800 Manes.07G097400
Manes.01G053500 Manes.01G053700 Manes.02G198400 Manes.02G083700 Manes.05G115000 Manes.05G008300 Manes.13G083300 Manes.09G155100 Manes.02G172400 Manes.S056900 Manes.16G103800 Manes.17G087300 Manes.07G106300 Manes.14G089300 Manes.04G033500 Manes.18G119400 Manes.18G089200 Manes.17G081400 Manes.07G119600 Manes.01G188500 Manes.01G236500 Manes.02G129900 Manes.16G126200 Manes.14G070900 Manes.14G112600
Manes.15G025100 Manes.05G059100 Manes.01G273000 Manes.16G017600 Manes.15G088900 Manes.04G023400 Manes.02G214000 Manes.14G059900 Manes.03G200000 Manes.17G010000 Manes.09G142100 Manes.05G006700 Manes.09G035700 Manes.06G079600 Manes.S054200 Manes.09G058400 Manes.17G048200 Manes.07G113300 Manes.01G262400 Manes.05G155000 Manes.11G006200 Manes.01G078100 Manes.12G110600 Manes.12G079700 Manes.07G143300
Manes.15G141700 Manes.11G067400 Manes.09G008400 Manes.07G131900 Manes.16G003000 Manes.16G049200 Manes.01G261900 Manes.04G029500 Manes.04G156200 Manes.13G014600 Manes.01G084300 Manes.02G138500 Manes.01G246400 Manes.17G024700 Manes.10G047600 Manes.05G076700 Manes.08G041900 Manes.16G056800 Manes.09G080000 Manes.14G099400 Manes.S010700 Manes.09G162800 Manes.18G081900 Manes.01G157600 Manes.02G040900
Manes.05G029900 Manes.17G016800 Manes.06G041700 Manes.09G056500 Manes.16G080300 Manes.02G036100 Manes.07G010600 Manes.15G124900 Manes.07G004900 Manes.10G042600 Manes.09G009600 Manes.01G217400 Manes.17G061000 Manes.01G224300 Manes.16G087800 Manes.01G178100 Manes.14G066400 Manes.S046600 Manes.01G113400 Manes.09G151900 Manes.14G019100 Manes.06G168600 Manes.13G103000 Manes.16G075800 Manes.09G177600
Manes.17G086400 Manes.13G110100 Manes.06G152300 Manes.15G016900 Manes.10G130500 Manes.10G131700 Manes.05G046800 Manes.12G044500 Manes.01G108700 Manes.01G080300 Manes.08G037400 Manes.08G036600 Manes.12G019700 Manes.01G006400 Manes.14G140100 Manes.17G085800 Manes.10G043100 Manes.08G065900 Manes.02G067200 Manes.06G031800 Manes.03G131900 Manes.14G113500 Manes.03G146500 Manes.02G227200 Manes.12G062700
Manes.01G119900 Manes.18G100800 Manes.11G034300 Manes.05G182100 Manes.12G023200 Manes.13G116400 Manes.15G147600 Manes.16G060000 Manes.14G104700 Manes.01G154500 Manes.13G026900 Manes.01G112700 Manes.05G143400 Manes.18G048200 Manes.15G091000 Manes.01G229400 Manes.12G035400 Manes.02G184100 Manes.09G029200 Manes.11G131600 Manes.05G130000 Manes.05G077200 Manes.01G170200 Manes.17G052500 Manes.06G144100
Manes.05G195100 Manes.08G137200 Manes.03G136600 Manes.03G029600 Manes.16G115900 Manes.11G114700 Manes.04G128100 Manes.10G101100 Manes.03G152800 Manes.05G093600 Manes.12G048300 Manes.09G037200 Manes.03G035400 Manes.02G149300 Manes.16G034400 Manes.11G127000 Manes.09G149800 Manes.15G158900 Manes.03G055400 Manes.05G091400 Manes.18G093100 Manes.01G179500 Manes.14G077200 Manes.08G059500 Manes.13G138600
Manes.18G082000 Manes.01G146700 Manes.01G267900 Manes.16G109700 Manes.07G015000 Manes.17G070700 Manes.01G215000 Manes.06G162100 Manes.01G141500 Manes.08G069900 Manes.14G058900 Manes.03G072600 Manes.12G142200 Manes.S086100 Manes.17G089100 Manes.13G112800 Manes.08G049900 Manes.05G044600 Manes.06G124300 Manes.02G045500 Manes.11G140300 Manes.04G159200 Manes.12G096400 Manes.14G068100 Manes.S071500
Manes.13G145100 Manes.17G024900 Manes.12G153900 Manes.17G055500 Manes.01G051400 Manes.03G197500 Manes.11G031900 Manes.01G154900 Manes.13G098800 Manes.16G038300 Manes.05G077100 Manes.03G188100 Manes.15G020700 Manes.13G045100 Manes.04G082300 Manes.03G000400 Manes.04G020900 Manes.02G056500 Manes.15G119800 Manes.12G016200 Manes.10G073400 Manes.16G028100 Manes.09G085300 Manes.15G182700 Manes.03G161800
Manes.01G045800 Manes.15G006000 Manes.08G044100 Manes.08G003700 Manes.15G187400 Manes.01G269400 Manes.15G007400 Manes.05G199900 Manes.08G031800 Manes.05G011200 Manes.18G098000 Manes.06G154500 Manes.16G127000 Manes.01G081800 Manes.07G102200 Manes.08G086100 Manes.02G135000 Manes.04G102800 Manes.06G079900

Targets with a motif in a conserved element (627):
Manes.11G027800 Manes.06G105100 Manes.S084900 Manes.16G010300 Manes.11G053300 Manes.01G180900 Manes.11G002200 Manes.04G066000 Manes.17G051300 Manes.05G204700 Manes.01G207000 Manes.12G078800 Manes.12G012800 Manes.13G050100 Manes.17G112300 Manes.12G113900 Manes.05G133600 Manes.06G164900 Manes.07G126600 Manes.14G170900 Manes.S076700 Manes.01G225600 Manes.14G141000 Manes.01G086800 Manes.06G086000
Manes.09G151400 Manes.15G005700 Manes.08G084100 Manes.01G268800 Manes.03G026500 Manes.06G133400 Manes.18G123600 Manes.14G153000 Manes.12G112800 Manes.12G082400 Manes.01G165100 Manes.05G071200 Manes.18G046200 Manes.S092400 Manes.11G073800 Manes.06G102300 Manes.07G130900 Manes.13G005800 Manes.06G065100 Manes.06G052100 Manes.05G025800 Manes.10G112100 Manes.03G159300 Manes.10G084300 Manes.05G081700
Manes.07G121900 Manes.14G126500 Manes.11G075200 Manes.11G088700 Manes.15G150200 Manes.05G171800 Manes.S059100 Manes.18G042000 Manes.15G120000 Manes.05G108300 Manes.01G195200 Manes.18G036700 Manes.04G073300 Manes.03G181100 Manes.04G044100 Manes.09G140000 Manes.18G141400 Manes.04G152700 Manes.02G046200 Manes.10G076300 Manes.15G046300 Manes.03G112700 Manes.14G151300 Manes.03G078700 Manes.01G063000
Manes.14G003700 Manes.12G078600 Manes.15G046200 Manes.18G087400 Manes.17G056900 Manes.S046300 Manes.06G059700 Manes.14G138900 Manes.09G160200 Manes.14G143300 Manes.08G126400 Manes.15G082600 Manes.16G115300 Manes.09G068600 Manes.16G049300 Manes.01G229900 Manes.14G114100 Manes.05G043700 Manes.02G005600 Manes.14G012900 Manes.04G143800 Manes.16G058100 Manes.09G143900 Manes.08G059400 Manes.02G201100
Manes.03G076400 Manes.15G154000 Manes.07G075200 Manes.12G141600 Manes.15G122100 Manes.12G078900 Manes.16G027400 Manes.04G073800 Manes.13G149900 Manes.12G052800 Manes.13G142400 Manes.18G029500 Manes.13G017600 Manes.12G152600 Manes.07G032600 Manes.04G088800 Manes.15G075600 Manes.06G064500 Manes.03G057200 Manes.13G010100 Manes.15G026800 Manes.09G169900 Manes.13G042800 Manes.03G026700 Manes.14G051500
Manes.09G001100 Manes.15G003200 Manes.02G046300 Manes.01G004300 Manes.S099500 Manes.04G019300 Manes.01G010900 Manes.18G066900 Manes.07G077000 Manes.06G172900 Manes.02G105000 Manes.17G048800 Manes.09G159200 Manes.06G001200 Manes.13G053600 Manes.02G212800 Manes.11G012000 Manes.08G008700 Manes.01G100600 Manes.S079500 Manes.17G055100 Manes.05G161500 Manes.17G005300 Manes.15G040500 Manes.12G103100
Manes.17G084400 Manes.05G048000 Manes.01G231300 Manes.09G064000 Manes.10G143900 Manes.12G108800 Manes.12G033300 Manes.02G178400 Manes.09G126600 Manes.S038500 Manes.12G106900 Manes.12G148400 Manes.07G098000 Manes.S103700 Manes.14G141900 Manes.10G100700 Manes.11G158200 Manes.01G145800 Manes.13G119800 Manes.01G264700 Manes.01G153400 Manes.06G030900 Manes.18G090800 Manes.12G069200 Manes.07G025700
Manes.S100200 Manes.14G046200 Manes.10G130800 Manes.15G150600 Manes.09G188300 Manes.15G009800 Manes.03G132300 Manes.12G036200 Manes.01G046600 Manes.08G136100 Manes.11G120400 Manes.10G075000 Manes.08G108200 Manes.13G118500 Manes.01G044800 Manes.09G006100 Manes.06G044500 Manes.07G005300 Manes.13G115000 Manes.08G007800 Manes.08G051300 Manes.07G121500 Manes.05G090400 Manes.01G186600 Manes.06G118300
Manes.17G029000 Manes.02G196300 Manes.08G160800 Manes.10G014000 Manes.11G143400 Manes.05G090500 Manes.09G065700 Manes.18G006600 Manes.S000500 Manes.03G072000 Manes.16G110500 Manes.01G239000 Manes.12G119100 Manes.11G000300 Manes.18G055200 Manes.08G002600 Manes.14G044200 Manes.06G108600 Manes.05G043100 Manes.05G188800 Manes.01G274500 Manes.09G063900 Manes.03G028900 Manes.01G070900 Manes.09G141200
Manes.11G142500 Manes.10G151100 Manes.16G042000 Manes.05G061600 Manes.12G052200 Manes.09G005900 Manes.18G017500 Manes.09G003900 Manes.05G056400 Manes.03G177200 Manes.13G038600 Manes.06G140500 Manes.08G014500 Manes.10G100500 Manes.11G034900 Manes.01G224900 Manes.13G044800 Manes.15G163500 Manes.06G022300 Manes.02G085300 Manes.11G008100 Manes.02G158700 Manes.10G022200 Manes.10G089500 Manes.03G201000
Manes.07G061600 Manes.07G055600 Manes.16G030500 Manes.09G147300 Manes.06G072600 Manes.04G158200 Manes.13G031100 Manes.09G056700 Manes.05G161100 Manes.S017200 Manes.02G040800 Manes.05G086000 Manes.05G095400 Manes.06G123700 Manes.02G144800 Manes.06G126300 Manes.18G093600 Manes.13G152100 Manes.03G081800 Manes.02G191900 Manes.17G104800 Manes.04G101300 Manes.03G184100 Manes.05G170900 Manes.15G082900
Manes.08G097500 Manes.10G087700 Manes.12G060500 Manes.04G024100 Manes.14G060100 Manes.15G168400 Manes.14G127800 Manes.16G109500 Manes.03G024100 Manes.09G184600 Manes.01G221100 Manes.15G139200 Manes.05G149600 Manes.14G073800 Manes.06G168800 Manes.01G039200 Manes.18G142500 Manes.15G041300 Manes.12G099900 Manes.14G062200 Manes.01G208100 Manes.04G061900 Manes.11G038600 Manes.08G010700 Manes.08G165100
Manes.07G015200 Manes.05G170100 Manes.17G042000 Manes.08G007400 Manes.01G258500 Manes.02G203600 Manes.01G218500 Manes.18G069700 Manes.14G021300 Manes.13G115700 Manes.13G001400 Manes.S100700 Manes.11G107300 Manes.06G117500 Manes.09G172300 Manes.10G060800 Manes.13G063200 Manes.07G002200 Manes.15G190700 Manes.06G162700 Manes.15G150800 Manes.13G020400 Manes.14G029100 Manes.05G146600 Manes.09G100900
Manes.04G091800 Manes.04G063200 Manes.02G176400 Manes.16G019200 Manes.01G044600 Manes.13G043900 Manes.12G007600 Manes.05G080400 Manes.11G019100 Manes.03G208300 Manes.11G142300 Manes.12G045400 Manes.04G132800 Manes.01G016300 Manes.05G039300 Manes.04G034200 Manes.12G139000 Manes.17G064700 Manes.15G186000 Manes.16G028700 Manes.08G162000 Manes.08G105900 Manes.01G034300 Manes.12G023300 Manes.18G104300
Manes.03G100500 Manes.02G016600 Manes.14G039600 Manes.08G012100 Manes.01G224800 Manes.02G055300 Manes.01G066300 Manes.05G175200 Manes.13G132200 Manes.09G066300 Manes.04G022900 Manes.17G014700 Manes.15G013900 Manes.14G116200 Manes.01G100500 Manes.01G169900 Manes.05G013600 Manes.15G099000 Manes.05G140900 Manes.08G085800 Manes.12G151100 Manes.S020800 Manes.09G017900 Manes.06G172700 Manes.07G122700
Manes.01G082600 Manes.09G135400 Manes.14G002300 Manes.15G023000 Manes.04G117200 Manes.18G064000 Manes.05G137900 Manes.03G090100 Manes.18G034500 Manes.11G142400 Manes.17G015800 Manes.11G133700 Manes.12G041000 Manes.03G021400 Manes.16G037300 Manes.03G013900 Manes.01G238800 Manes.05G152700 Manes.07G099300 Manes.06G038600 Manes.05G193600 Manes.03G202200 Manes.01G026600 Manes.09G090000 Manes.16G069800
Manes.13G062500 Manes.10G144600 Manes.S022000 Manes.18G091300 Manes.04G058500 Manes.15G143200 Manes.03G179600 Manes.01G237000 Manes.13G020000 Manes.08G059300 Manes.02G167200 Manes.05G013000 Manes.16G113200 Manes.01G012500 Manes.17G020800 Manes.01G192000 Manes.13G022900 Manes.05G131300 Manes.04G142400 Manes.12G087700 Manes.16G034700 Manes.15G171800 Manes.09G189100 Manes.04G033900 Manes.17G053900
Manes.07G119400 Manes.13G046000 Manes.06G025200 Manes.09G059300 Manes.01G042300 Manes.10G151000 Manes.10G090700 Manes.09G161400 Manes.10G067800 Manes.08G159100 Manes.13G087000 Manes.04G090500 Manes.01G242400 Manes.13G121100 Manes.08G096200 Manes.02G148200 Manes.10G080000 Manes.13G094200 Manes.18G087500 Manes.05G162100 Manes.05G176700 Manes.07G135200 Manes.08G008400 Manes.15G112900 Manes.17G112800
Manes.11G052000 Manes.12G101700 Manes.06G047500 Manes.02G108400 Manes.17G118100 Manes.16G069300 Manes.S056000 Manes.09G016600 Manes.11G125400 Manes.05G028500 Manes.11G049800 Manes.15G069000 Manes.07G013000 Manes.15G090700 Manes.11G147500 Manes.02G031400 Manes.06G086100 Manes.04G060100 Manes.16G137300 Manes.16G027700 Manes.10G003300 Manes.03G072500 Manes.07G054000 Manes.S050700 Manes.16G042500
Manes.08G140600 Manes.10G039500 Manes.13G116500 Manes.13G147700 Manes.16G004500 Manes.18G023800 Manes.10G095600 Manes.09G128700 Manes.18G077000 Manes.01G183200 Manes.05G067300 Manes.07G104600 Manes.03G065400 Manes.12G039000 Manes.12G059100 Manes.02G110500 Manes.15G043300 Manes.02G128000 Manes.06G120100 Manes.15G050800 Manes.13G148600 Manes.02G111000 Manes.11G072500 Manes.13G044900 Manes.14G016400
Manes.03G076900 Manes.04G152800 Manes.11G049600 Manes.02G007900 Manes.07G024900 Manes.08G087000 Manes.13G145400 Manes.15G169600 Manes.07G069600 Manes.S092600 Manes.03G066500 Manes.15G171100 Manes.10G101200 Manes.11G125000 Manes.02G070800 Manes.09G042400 Manes.02G169000 Manes.11G034500 Manes.02G032200 Manes.07G072500 Manes.02G168400 Manes.12G093600 Manes.17G006000 Manes.05G082600 Manes.11G132400
Manes.04G011400 Manes.08G058600 Manes.11G049700 Manes.07G012600 Manes.02G168300 Manes.03G109300 Manes.01G244300 Manes.12G077300 Manes.11G114200 Manes.01G050900 Manes.10G057900 Manes.18G073900 Manes.10G152500 Manes.09G140700 Manes.14G110200 Manes.09G020900 Manes.02G092600 Manes.02G178700 Manes.13G033000 Manes.02G120800 Manes.14G089600 Manes.13G049500 Manes.04G101100 Manes.02G191100 Manes.03G167500
Manes.01G028900 Manes.03G056100 Manes.01G271800 Manes.08G030900 Manes.18G085700 Manes.17G016400 Manes.08G156300 Manes.05G188700 Manes.08G097200 Manes.03G001600 Manes.S072900 Manes.08G085300 Manes.15G024700 Manes.11G053800 Manes.13G120300 Manes.07G117000 Manes.03G156200 Manes.01G224600 Manes.03G085400 Manes.17G045800 Manes.09G182800 Manes.13G029400 Manes.06G031000 Manes.13G065700 Manes.10G089600
Manes.04G061800 Manes.05G012000 Manes.16G064900 Manes.01G146500 Manes.14G016500 Manes.11G162000 Manes.16G023400 Manes.04G101400 Manes.02G149000 Manes.14G124200 Manes.03G055700 Manes.08G084000 Manes.10G104300 Manes.17G041900 Manes.18G042600 Manes.01G265400 Manes.09G174700 Manes.12G039600 Manes.03G156300 Manes.18G145300 Manes.05G054700 Manes.01G266600 Manes.09G071800 Manes.14G052500 Manes.10G151700
Manes.10G147800 Manes.10G107300 Manes.11G131800 Manes.08G006700 Manes.03G173400 Manes.01G232400 Manes.S008400 Manes.06G028600 Manes.04G057200 Manes.12G110800 Manes.02G111800 Manes.01G071800 Manes.01G259500 Manes.13G067200 Manes.07G061100 Manes.15G168100 Manes.04G130000 Manes.04G002900 Manes.03G129100 Manes.09G147800 Manes.09G112800 Manes.18G074700 Manes.11G022900 Manes.03G178700 Manes.13G015700
Manes.S036900 Manes.16G034500

Regulon: Manes.08G048500 targets
